# ubiquinone biosynthetic pathway

Organism: Pan paniscus
Source: Rat Genome Database Pathway Ontology annotations
Evidence codes: ISO sequence orthology

Those metabolic reactions involved in the biosynthesis of ubiquinone, also known as coenzyme Q. Ubiquinone is a member of the mitochondrial respiratory chain and plays important roles in cellular metabolism.

Genes annotated directly: ISO from SMPDB (5):
- COQ2 (coenzyme Q2, polyprenyltransferase)
- COQ3 (coenzyme Q3, methyltransferase)
- COQ5 (coenzyme Q5, methyltransferase)
- COQ6 (coenzyme Q6, monooxygenase)
- COQ7 (coenzyme Q7, hydroxylase)

Identifier: PW:0000142
Parent terms: is a metabolic pathway of cofactors, vitamins, nutrients
